AGORA2 Flaviflexus massiliensis SIT4: Thiamine metabolism
Organism: Flaviflexus massiliensis SIT4
3 reactions and 3 genes.

- ATP + L-cysteine + 1-deoxy-D-xylulose 5-phosphate + L-tyrosine -> 4-Hydroxy-benzyl alcohol + 4-Methyl-5-(2-phosphoethyl)-thiazole + L-alanine + AMP + CO2 + H2O + H+ + Diphosphate in the cytosol. thiazole phosphate synthesis, encoded by unknown genes and BN1241_RS04165 and unknown genes and BN1241_RS05805. MetaNetX MNXR69971.
- ATP + Thiamin -> AMP + H+ + Thiamine diphosphate in the cytosol. Thiamin Pyrophosphokinase (Ec 2.7.6.2), no gene assigned. KEGG R00619; MetaNetX MNXR104886.
- ATP + Thiamin monophosphate -> ADP + Thiamine diphosphate in the cytosol. thiamine-phosphate kinase (EC 2.7.4.16), encoded by BN1241_RS03040.

Genes: BN1241_RS04165, BN1241_RS05805, BN1241_RS03040